MapMan bin: Protein biosynthesis > ribosome biogenesis > large ribosomal subunit (LSU) > LSU proteome > component RPL13a
Species: Ceratophyllum demersum
Database: MapMan bin assignment (PLAZA 5.0)
Identifier: 17.1.2.1.14
Parent bin: Protein biosynthesis > ribosome biogenesis > large ribosomal subunit (LSU) > LSU proteome

Genes assigned to this bin (5):
CDE02G1401 CDE04G2144 CDE07G0999 CDE08G0449 CDE09G0538
